# Amino acid metabolism > biosynthesis > glutamate family > glutamate-derived amino acids > arginine > argininosuccinate synthetase

Organism: Punica granatum
Source: MapMan bin assignment (PLAZA 5.0)

Genes assigned to this bin (1):
- PGR004G0659

Identifier: 4.1.1.1.2.3
Parent bin: Amino acid metabolism > biosynthesis > glutamate family > glutamate-derived amino acids > arginine
